CMP-KDO biosynthesis II (from D-arabinose 5-phosphate)

Organism: Phyllostachys edulis
Source: Plant Reactome R-PED-1119532; GO: purine deoxyribonucleotide biosynthetic process (GO:0009153)

Inferred computationally, by protein orthology, from the curated rice pathway; names of forms and residue numbers follow that pathway's proteins.

Parent pathway: Carbohydrate metabolism

Steps:

(1) 3-deoxy-manno-octulosonate cytidylyltransferase
Inputs: 3-deoxy-D-manno-octulosonate + CTP
Outputs: CMP-3-deoxy-D-manno-octulosonate + PPi
Location: cytosol
Catalysed by: PH01000298G1040, 3-deoxy-manno-octulosonate cytidylyltransferase activity (EC 2.7.7.38)
Where:
  3-deoxy-D-manno-octulosonate = keto-3-deoxy-D-manno-octulosonic acid
  CMP-3-deoxy-D-manno-octulosonate = CMP-3-deoxy-alpha-D-manno-octulosonic acid

Genes (1): PH01000298G1040